Protein biosynthesis > organelle machinery > mitochondrial ribosome biogenesis > large ribosomal subunit proteome > component bL25m
Chenopodium quinoa, MapMan bin assignment (MapMan store resource 546)

Identifier: 17.6.1.2.23
Parent bin: Protein biosynthesis > organelle machinery > mitochondrial ribosome biogenesis > large ribosomal subunit proteome

Genes assigned to this bin (5):
- aur62001961-ra
- aur62003845-ra
- aur62010767-ra
- aur62019768-ra
- aur62021509-ra
